Organism: Mus musculus (translated from human by orthology)
Evidence: text mining, prediction, high-throughput screens or automatic expansion of pathway diagrams; not curated as such by hand

Text-mined or predicted regulation:
1. Transcription factors without a cited paper, each regulates transcription of [this gene product]: Cebpa, Ctcf, E2f4, Ets1, Fos, Hnf4a, Stat1 [PAZAR, DoRothEA confidence D]; Max [ENCODE-proximal]; Rfx2 [HOCOMOCO, ReMap, DoRothEA confidence C]

Target: Pacrgl
Identifier: Q9D3X5
Protein name: PACRG-like protein